AGORA2 Clostridium clostridioforme 90A6: Cholesterol metabolism
Organism: Clostridium clostridioforme 90A6
4 reactions and 4 genes.

reaction | equation | compartment | EC | gene rule | PMID
Dimethylallyltranstransferase | Dimethylallyl diphosphate + Isopentenyl diphosphate => Geranyl diphosphate + Diphosphate | cytosol | 2.5.1.1 | unknown genes and HMPREF1083_RS08540 | -
Geranyltranstransferase | Geranyl diphosphate + Isopentenyl diphosphate => Farnesyl diphosphate + Diphosphate | cytosol | 2.5.1.10 | (HMPREF1083_RS08540 and unknown genes or HMPREF1083_RS08540 | -
Farnesyltranstransferase | Farnesyl diphosphate + Isopentenyl diphosphate => 2-trans,6-trans,10-trans-geranylgeranyl diphosphate(3-) + Diphosphate | cytosol | 2.5.1.29 | HMPREF1083_RS10970 | -
Farnesyltranstransferase (Trans, Trans, Cis-Geranylgeranyl Diphosphate-Generating) | Farnesyl diphosphate + Isopentenyl diphosphate => Diphosphate + trans,trans,cis-Geranylgeranyl diphosphate | cytosol | 2.5.1.- | HMPREF1083_RS22435 or HMPREF1083_RS01150 | -

Genes: HMPREF1083_RS08540, HMPREF1083_RS10970, HMPREF1083_RS22435, HMPREF1083_RS01150